Protein biosynthesis > ribosome biogenesis > large ribosomal subunit (LSU) > LSU proteome > component RPL36
Lonicera japonica, MapMan bin assignment (PLAZA 5.0)

Identifier: 17.1.2.1.37
Parent bin: Protein biosynthesis > ribosome biogenesis > large ribosomal subunit (LSU) > LSU proteome

Genes assigned to this bin (2):
- Lj1A1000T82
- Lj9C583T19
